Organism: Dietzia timorensis ID05-A0528, genome GCF_001659785.1 (Actinomycetota); 11 of 21 orthologous groups of one pathway present.

- TufA, Translation elongation factor EF-Tu, a GTPase (COG0050): BJL86_RS12075 (WP_067475790.1, 396 aa)
- Pth, Peptidyl-tRNA hydrolase (COG0193; EC 3.1.1.29): BJL86_RS10980 (WP_067473956.1, 195 aa)
- PrfA, Protein chain release factor RF1 (COG0216): BJL86_RS09930 (WP_067472024.1, 358 aa)
- Efp, Translation elongation factor P (EF-P)/translation initiation factor 5A (eIF-5A) (COG0231): BJL86_RS08590 (WP_067471024.1, 187 aa)
- Tsf, Translation elongation factor EF-Ts (COG0264): BJL86_RS09195 (WP_067471778.1, 274 aa)
- InfC, Translation initiation factor IF-3 (COG0290): BJL86_RS07300 (WP_067472962.1, 196 aa)
- InfA, Translation initiation factor IF-1 (COG0361): BJL86_RS11845 (WP_003886926.1, 73 aa)
- FusA, Translation elongation factor EF-G, a GTPase (COG0480): BJL86_RS12080 (WP_067475787.1, 703 aa)
- InfB, Translation initiation factor IF-2, a GTPase (COG0532): BJL86_RS09065 (WP_075844928.1, 944 aa)
- PrfB, Protein chain release factor PrfB (COG1186): BJL86_RS05330 (WP_067474921.1, 366 aa)
- PrfC, Peptide chain release factor RF-3 (COG4108): BJL86_RS11020 (WP_067473950.1, 574 aa)
Not found in this genome: SUI1 (COG0023), SUI2 (COG1093), GCD2 (COG1184), eRF1 (COG1503), GCD7 (COG1601), TIF6 (COG1976), EFB1 (COG2092), SelB (COG3276), TEF1 (COG5256), GCD11 (COG5257)

Pathway or system: Translation factors.
